Organism: Vanilla planifolia
Source: MapMan bin assignment (PLAZA 5.0)

Genes assigned to this bin (2):
- HPP92_021709
- HPP92_021694

MapMan bin: Cell cycle organisation > mitosis and meiosis > meiotic recombination > meiotic crossover > RTR Holliday junction dissolution complex > non-catalytic component RMI1
Identifier: 13.3.5.5.3.3
Parent bin: Cell cycle organisation > mitosis and meiosis > meiotic recombination > meiotic crossover > RTR Holliday junction dissolution complex
